One subsystem of EMBL GEMs Maribacter arcticus DSM 23546, a genome-scale metabolic model of Maribacter arcticus DSM 23546: 14 reactions and 14 genes.
The model file names no subsystems; reactions are grouped by the subsystem or pathway that their identifiers have in BiGG, VMH, KEGG or MetaCyc, so a group may be only a fragment of its pathway.

1. Phosphoribosylpyrophosphate synthetase, EC 2.7.6.1
   ATP + Alpha-D-Ribose 5-phosphate <=> AMP + H+ + 5-Phospho-alpha-D-ribose 1-diphosphate  (cytosol)
   Genes: WP_079511841.1

2. ATP phosphoribosyltransferase, EC 2.4.2.17
   ATP + 5-Phospho-alpha-D-ribose 1-diphosphate => Diphosphate + 1-(5-Phosphoribosyl)-ATP  (cytosol)
   Genes: WP_079513060.1

3. Phosphoribosyl-ATP pyrophosphatase, EC 3.6.1.31
   H2O + 1-(5-Phosphoribosyl)-ATP => H+ + Diphosphate + 1-(5-Phosphoribosyl)-AMP  (cytosol)
   Genes: WP_079513059.1 or WP_079513213.1

4. Phosphoribosyl-AMP cyclohydrolase, EC 3.5.4.19
   H2O + 1-(5-Phosphoribosyl)-AMP => 1-(5-Phosphoribosyl)-5-[(5-phosphoribosylamino)methylideneamino]imidazole-4-carboxamide  (cytosol)
   Genes: WP_079513059.1 or WP_079513213.1

5. 1-(5-phosphoribosyl)-5-[(5-phosphoribosylamino)methylideneamino)imidazole-4-carboxamide isomerase, EC 5.3.1.16
   1-(5-Phosphoribosyl)-5-[(5-phosphoribosylamino)methylideneamino]imidazole-4-carboxamide <=> 5-[(5-phospho-1-deoxyribulos-1-ylamino)methylideneamino]-1-(5-phosphoribosyl)imidazole-4-carboxamide  (cytosol)
   Genes: WP_079513054.1

6. Imidazole-glycerol-3-phosphate synthase, EC 4.1.3.-
   L-Glutamine + 5-[(5-phospho-1-deoxyribulos-1-ylamino)methylideneamino]-1-(5-phosphoribosyl)imidazole-4-carboxamide => 5-Amino-1-(5-Phospho-D-ribosyl)imidazole-4-carboxamide + D-erythro-1-(Imidazol-4-yl)glycerol 3-phosphate + L-Glutamate + H+  (cytosol)
   Genes: WP_079513051.1

7. Imidazoleglycerol-phosphate dehydratase, EC 4.2.1.19
   D-erythro-1-(Imidazol-4-yl)glycerol 3-phosphate => H2O + 3-(Imidazol-4-yl)-2-oxopropyl phosphate  (cytosol)
   Genes: WP_079513057.1

8. Histidinol-phosphate transaminase, EC 2.6.1.9
   L-Glutamate + 3-(Imidazol-4-yl)-2-oxopropyl phosphate => 2-Oxoglutarate + L-Histidinol phosphate  (cytosol)
   Genes: WP_079513058.1 or WP_079513192.1 or WP_079514358.1

9. Histidinol-phosphatase, EC 3.1.3.15
   H2O + L-Histidinol phosphate => L-Histidinol + Phosphate  (cytosol)
   Genes: WP_079513057.1

10. Histidinol dehydrogenase, EC 1.1.1.23
   H2O + L-Histidinol + 2 Nicotinamide adenine dinucleotide => 3 H+ + L-Histidine + 2 Nicotinamide adenine dinucleotide - reduced  (cytosol)
   Genes: WP_079513059.1

11. Histidase r, EC 4.3.1.3
   L-Histidine => Ammonium + Urocanate  (cytosol)
   Genes: WP_079511793.1

12. Urocanase, EC 4.2.1.49
   H2O + Urocanate => 4-Imidazolone-5-propanoate  (cytosol)
   Genes: WP_079511940.1

13. Imidazolonepropionase, EC 3.5.2.7
   H2O + 4-Imidazolone-5-propanoate => H+ + N-Formimidoyl-L-glutamate  (cytosol)
   Genes: WP_079511794.1

14. Formimidoylglutamase, EC 3.5.3.8
   H+ + H2O + N-Formimidoyl-L-glutamate => L-Glutamate + Formamide  (cytosol)
   Genes: WP_079511795.1

Genes: WP_079513060.1, WP_079511795.1, WP_079511793.1, WP_079513059.1, WP_079513057.1, WP_079513058.1, WP_079513192.1, WP_079514358.1, WP_079513051.1, WP_079511794.1, WP_079513213.1, WP_079513054.1, WP_079511841.1, WP_079511940.1

Subsystem: Histidine metabolism